Organism: Mus musculus (translated from human by orthology)
Evidence: text mining, prediction, high-throughput screens or automatic expansion of pathway diagrams; not curated as such by hand

Text-mined or predicted regulation:
- Csnk1e acts on [this gene product] [NetworKIN; PMID 17570479]
- Csnk2a2 (Casein kinase II subunit alpha') acts on [this gene product] [NetworKIN; PMID 17570479]
- Gsk3b (Glycogen synthase kinase-3 beta) acts on [this gene product] [NetworKIN; PMID 17570479]
- Prkdc (DNA-dependent protein kinase catalytic subunit) acts on [this gene product] [NetworKIN; PMID 17570479]
- Hif1a (Hypoxia-inducible factor 1-alpha) regulates transcription of [this gene product] [PAZAR, DoRothEA confidence D; PMID 21447827]
- Transcription factors without a cited paper, each regulates transcription of [this gene product]: Cebpa, Ctcf, Egr1, Foxa1, Hnf4a, Sox2, Stat1, Tfap2c [PAZAR, DoRothEA confidence D]; E2f1 [RegNetwork, TRED, DoRothEA confidence D]; Glyr1 [ReMap, DoRothEA confidence D]; Nrf1, Yy1 [ENCODE-proximal]
- Phosphorylation at Ser8 by Mapkapk5 [PhosphoNetworks]; Gm42878 [PhosphoNetworks]; Tgfbr2 [PhosphoNetworks]
- Phosphorylation at Ser387 by Rps6ka4 [PhosphoNetworks]
- Phosphorylation at Ser393 by Nek2 [PhosphoNetworks]

Target: Safb2
Identifier: Q80YR5
Protein name: Scaffold attachment factor B2